DNA replication in Alkalibacterium pelagium

Class: Genetic information processing. Proteins placed by automatic annotation (unreviewed entries).

Member: ribonucleoside-diphosphate reductase (EC 1.17.4.1). Genes: SAMN04488099_1175 (A0A1H7P2E3), SAMN04488099_1176 (A0A1H7P2R3)
  a 2'-deoxyribonucleoside 5'-diphosphate + [thioredoxin]-disulfide + H2O = a ribonucleoside 5'-diphosphate + [thioredoxin]-dithiol [RHEA:23252]
